Non-phosphorylated Entner-Doudoroff pathway in Candidatus Thioglobus NP1

Genome GCF_003326015.1 (Gammaproteobacteria); 5 of 11 orthologous groups present.

- Gdh, Glucose 1-dehydrogenase (COG1063; EC 1.1.1.47): CRN91_RS00460 (WP_114114501.1, 336 aa), CRN91_RS03345 (WP_114115031.1, 711 aa)
  (1) D-glucose + NADP(+) = D-glucono-1,5-lactone + NADPH + H(+). (2) D-glucose + NAD(+) = D-glucono-1,5-lactone + NADH + H(+)
- Gld, Glucose 1-dehydrogenase (COG2303; EC 1.1.5.9): CRN91_RS00485 (WP_114114506.1, 539 aa), CRN91_RS00915 (WP_114114585.1, 534 aa), CRN91_RS02720 (WP_114114916.1, 543 aa), CRN91_RS06175 (WP_114115564.1, 563 aa), CRN91_RS08445 (WP_114115988.1, 540 aa)
  a quinone + D-glucose = D-glucono-1,5-lactone + a quinol
- Gnl, Gluconolactonase (COG3386; EC 3.1.1.17): CRN91_RS05325 (WP_114115405.1, 287 aa)
  D-glucono-1,5-lactone + H2O = D-gluconate + H(+)
- Gad, Gluconate dehydratase (COG4948; EC 4.2.1.39): CRN91_RS06170 (WP_114115563.1, 400 aa), CRN91_RS06575 (WP_114115639.1, 367 aa), CRN91_RS08440 (WP_114115987.1, 369 aa), CRN91_RS08450 (WP_254424938.1, 359 aa)
  D-gluconate = 2-dehydro-3-deoxy-D-gluconate + H2O
- GarK, Glycerate 2-kinase (COG1929; EC 2.7.1.165): CRN91_RS08210 (WP_114115943.1, 380 aa)
  (R)-glycerate + ATP = (2R)-2-phosphoglycerate + ADP + H(+)
Not found in this genome: GntK (COG3265), GntF (COG1070), CutA (COG1529), CutB (COG1319), CutC (COG2080), GckA (COG2379)
